Pyrimidine biosynthesis in Lysinibacter HNR

Genome GCF_029760935.1 (Actinomycetota); 9 of 10 orthologous groups present.

- PyrB, Asparta (COG0540; Hte carbamoyltransferase, catalytic subunit): FrondiHNR_RS07270 (WP_279352124.1, 317 aa)
- AllB, Dihydroorotase (COG0044; EC 3.5.2.3): FrondiHNR_RS07265 (WP_279352123.1, 446 aa)
  (S)-dihydroorotate + H2O = N-carbamoyl-L-aspartate + H(+)
- PyrD, Dihydroorotate dehydrogenase (COG0167; EC 1.3.5.2): FrondiHNR_RS07020 (WP_279352074.1, 344 aa)
  (S)-dihydroorotate + a quinone = orotate + a quinol
- PyrE, Orotate phosphoribosyltransferase (COG0461; EC 2.4.2.10): FrondiHNR_RS01015 (WP_279353402.1, 185 aa)
  orotidine 5'-phosphate + diphosphate = orotate + 5-phospho-alpha-D-ribose 1-diphosphate
- PyrF, Orotidine-5'-phosphate decarboxylase (COG0284; EC 4.1.1.23): FrondiHNR_RS07245 (WP_279352119.1, 292 aa)
  orotidine 5'-phosphate + H(+) = UMP + CO2
- Adk, Adenylate kinase (COG0563; EC 2.7.4.3): FrondiHNR_RS09725 (WP_279352575.1, 194 aa)
  AMP + ATP = 2 ADP
- PyrH, Uridylate kinase (COG0528; EC 2.7.4.22): FrondiHNR_RS05825 (WP_279354298.1, 238 aa)
  UMP + ATP = UDP + ADP
- Ndk, Nucleoside diphosphate kinase (COG0105; EC 2.7.4.6): FrondiHNR_RS07205 (WP_279352111.1, 138 aa)
  (1) a ribonucleoside 5'-diphosphate + ATP = a ribonucleoside 5'-triphosphate + ADP. (2) a 2'-deoxyribonucleoside 5'-diphosphate + ATP = a 2'-deoxyribonucleoside 5'-triphosphate + ADP
- PyrG, CTP synthase (UTP-ammonia lyase) (COG0504; EC 6.3.4.2): FrondiHNR_RS08985 (WP_279352438.1, 564 aa)
  UTP + L-glutamine + ATP + H2O = CTP + L-glutamate + ADP + phosphate + 2 H(+)
Not found in this genome: PyrC (COG0418)
